Organism: Camelina sativa
Source: PlantRegMap
Method: promoter motif matches that lie in conserved elements or pass the FunTFBS conservation filter

Targets with a functional binding site (FunTFBS) (1871):
ALDH5F1, BTF3, Csa00441s020, Csa00441s030, Csa00474s100, Csa00555s160, Csa00566s200, Csa00582s010, Csa00595s030, Csa00608s010, Csa00609s010, Csa00666s050, Csa00669s050, Csa00669s110, Csa01g001470, Csa01g002130, Csa01g002340, Csa01g002680, Csa01g002780, Csa01g002790, Csa01g004870, Csa01g005380, Csa01g005830, Csa01g006370, Csa01g006910,
Csa01g008060, Csa01g008070, Csa01g008320, Csa01g008940, Csa01g009150, Csa01g009520, Csa01g010130, Csa01g010210, Csa01g010230, Csa01g010460, Csa01g010900, Csa01g011590, Csa01g011600, Csa01g011620, Csa01g011800, Csa01g011810, Csa01g011910, Csa01g012160, Csa01g012510, Csa01g012520, Csa01g012920, Csa01g013790, Csa01g013920, Csa01g013940, Csa01g014160,
Csa01g016300, Csa01g016420, Csa01g016690, Csa01g018800, Csa01g019080, Csa01g019540, Csa01g019840, Csa01g020360, Csa01g020450, Csa01g020850, Csa01g021190, Csa01g021730, Csa01g022770, Csa01g024050, Csa01g024380, Csa01g024640, Csa01g025370, Csa01g025600, Csa01g029390, Csa01g030390, Csa01g030420, Csa01g030480, Csa01g030490, Csa01g030650, Csa01g030660,
Csa01g030790, Csa01g031330, Csa01g031830, Csa01g032260, Csa01g032310, Csa01g032490, Csa01g034870, Csa01g035180, Csa01g035310, Csa01g035350, Csa01g035770, Csa01g035880, Csa01g035980, Csa01g036360, Csa01g038430, Csa01g039790, Csa01g040090, Csa01g041530, Csa01g041540, Csa01g041550, Csa01g041960, Csa01g043840, Csa01g043850, Csa01g043920, Csa01g044150,
Csa01g044530, Csa01g044830, Csa01g044950, Csa02g001120, Csa02g001940, Csa02g001960, Csa02g004520, Csa02g005120, Csa02g006130, Csa02g007560, Csa02g008000, Csa02g011070, Csa02g011170, Csa02g020380, Csa02g024560, Csa02g024700, Csa02g024880, Csa02g026430, Csa02g026590, Csa02g026880, Csa02g029580, Csa02g029640, Csa02g032220, Csa02g032380, Csa02g033440,
Csa02g033670, Csa02g035560, Csa02g037210, Csa02g043080, Csa02g043520, Csa02g044560, Csa02g047610, Csa02g049480, Csa02g049770, Csa02g055390, Csa02g055830, Csa02g057890, Csa02g058220, Csa02g058410, Csa02g058940, Csa02g059020, Csa02g062100, Csa02g062390, Csa02g062580, Csa02g062810, Csa02g062820, Csa02g062860, Csa02g064090, Csa02g065450, Csa02g065470,
Csa02g065480, Csa02g066960, Csa02g067530, Csa02g067670, Csa02g068110, Csa02g068610, Csa02g069890, Csa02g070100, Csa02g071240, Csa02g071740, Csa02g071750, Csa02g072070, Csa02g072080, Csa02g072410, Csa02g072500, Csa02g073040, Csa02g073480, Csa02g073540, Csa02g074000, Csa02g074140, Csa02g075130, Csa02g075450, Csa02g075480, Csa02g075510, Csa02g075530,
Csa02g075540, Csa02g075680, Csa02g075770, Csa02g075850, Csa02g075870, Csa02g076210, Csa02g076690, Csa03g001290, Csa03g001300, Csa03g001310, Csa03g002800, Csa03g002830, Csa03g004480, Csa03g004730, Csa03g004740, Csa03g004750, Csa03g004890, Csa03g005220, Csa03g005620, Csa03g005860, Csa03g006240, Csa03g006360, Csa03g006810, Csa03g006820, Csa03g006950,
Csa03g008550, Csa03g009990, Csa03g010040, Csa03g010050, Csa03g010230, Csa03g011280, Csa03g011400, Csa03g011670, Csa03g013250, Csa03g013260, Csa03g014460, Csa03g014480, Csa03g014640, Csa03g015020, Csa03g015380, Csa03g015540, Csa03g015750, Csa03g016490, Csa03g016840, Csa03g017220, Csa03g017380, Csa03g017480, Csa03g017590, Csa03g017770, Csa03g017790,
Csa03g018410, Csa03g018610, Csa03g018830, Csa03g019460, Csa03g019470, Csa03g019710, Csa03g019810, Csa03g020170, Csa03g020290, Csa03g020460, Csa03g020470, Csa03g021510, Csa03g021700, Csa03g023050, Csa03g023790, Csa03g024830, Csa03g024870, Csa03g026330, Csa03g027360, Csa03g027560, Csa03g027570, Csa03g028370, Csa03g028450, Csa03g028780, Csa03g029230,
Csa03g029300, Csa03g030000, Csa03g030170, Csa03g030180, Csa03g030370, Csa03g030810, Csa03g031020, Csa03g031880, Csa03g032370, Csa03g032390, Csa03g032490, Csa03g033690, Csa03g034040, Csa03g034070, Csa03g034720, Csa03g036550, Csa03g036740, Csa03g036910, Csa03g037170, Csa03g037180, Csa03g037490, Csa03g037690, Csa03g046770, Csa03g047110, Csa03g048600,
Csa03g050840, Csa03g051430, Csa03g053190, Csa03g053790, Csa03g053800, Csa03g055100, Csa03g055410, Csa03g055470, Csa03g055520, Csa03g058940, Csa03g059170, Csa03g059570, Csa03g061060, Csa03g061710, Csa03g061770, Csa03g061830, Csa03g062190, Csa03g062950, Csa04g002000, Csa04g002260, Csa04g002300, Csa04g002320, Csa04g002340, Csa04g002420, Csa04g002570,
Csa04g002880, Csa04g002890, Csa04g002950, Csa04g003090, Csa04g007780, Csa04g008430, Csa04g009400, Csa04g011000, Csa04g011440, Csa04g011450, Csa04g011880, Csa04g011960, Csa04g016080, Csa04g016720, Csa04g018600, Csa04g028540, Csa04g028550, Csa04g028900, Csa04g030760, Csa04g030810, Csa04g030920, Csa04g033460, Csa04g033740, Csa04g033980, Csa04g034080,
Csa04g034090, Csa04g034430, Csa04g035200, Csa04g035590, Csa04g035830, Csa04g036130, Csa04g036250, Csa04g036820, Csa04g037640, Csa04g038080, Csa04g038780, Csa04g040130, Csa04g040250, Csa04g040720, Csa04g040810, Csa04g041400, Csa04g041670, Csa04g042920, Csa04g042980, Csa04g043100, Csa04g044040, Csa04g044600, Csa04g044660, Csa04g045140, Csa04g046770,
Csa04g046840, Csa04g049060, Csa04g049140, Csa04g049170, Csa04g049430, Csa04g049670, Csa04g049680, Csa04g049750, Csa04g051580, Csa04g052500, Csa04g052590, Csa04g053230, Csa04g053970, Csa04g054140, Csa04g054700, Csa04g054790, Csa04g055160, Csa04g055180, Csa04g055190, Csa04g056020, Csa04g056030, Csa04g058080, Csa04g059360, Csa04g061940, Csa04g062010,
Csa04g062350, Csa04g062360, Csa04g062580, Csa04g062890, Csa04g062920, Csa04g062930, Csa04g063330, Csa04g063340, Csa04g063440, Csa04g063450, Csa04g065810, Csa04g066030, Csa04g067850, Csa05g001870, Csa05g001990, Csa05g002130, Csa05g002250, Csa05g002430, Csa05g002530, Csa05g002570, Csa05g002970, Csa05g002980, Csa05g003050, Csa05g003200, Csa05g003520,
Csa05g003740, Csa05g003860, Csa05g003870, Csa05g005520, Csa05g005540, Csa05g006710, Csa05g006720, Csa05g007100, Csa05g007110, Csa05g008900, Csa05g009110, Csa05g009330, Csa05g009880, Csa05g011060, Csa05g011410, Csa05g012130, Csa05g013000, Csa05g013550, Csa05g013990, Csa05g014120, Csa05g014260, Csa05g014600, Csa05g014610, Csa05g014690, Csa05g014710,
Csa05g014850, Csa05g015130, Csa05g015480, Csa05g016240, Csa05g016290, Csa05g016610, Csa05g017290, Csa05g017340, Csa05g017380, Csa05g017880, Csa05g018120, Csa05g018470, Csa05g018540, Csa05g020930, Csa05g021380, Csa05g022790, Csa05g023030, Csa05g023100, Csa05g026790, Csa05g030530, Csa05g032100, Csa05g034170, Csa05g034500, Csa05g034530, Csa05g034540,
Csa05g035470, Csa05g037000, Csa05g038150, Csa05g038170, Csa05g041400, Csa05g044650, Csa05g046210, Csa05g047260, Csa05g048440, Csa05g049760, Csa05g059470, Csa05g062160, Csa05g071960, Csa05g072120, Csa05g076250, Csa05g076330, Csa05g079490, Csa05g080000, Csa05g083390, Csa05g085740, Csa05g085820, Csa05g086090, Csa05g086100, Csa05g089520, Csa05g091590,
Csa05g094370, Csa05g095530, Csa05g095930, Csa06g001210, Csa06g001340, Csa06g001380, Csa06g002230, Csa06g002420, Csa06g002780, Csa06g002920, Csa06g002940, Csa06g005070, Csa06g006090, Csa06g006280, Csa06g008880, Csa06g015280, Csa06g016730, Csa06g016800, Csa06g016810, Csa06g019550, Csa06g020380, Csa06g021500, Csa06g021510, Csa06g021660, Csa06g022150,
Csa06g022280, Csa06g022690, Csa06g022700, Csa06g022730, Csa06g023030, Csa06g023380, Csa06g023940, Csa06g024230, Csa06g024520, Csa06g025180, Csa06g025820, Csa06g026200, Csa06g026370, Csa06g026500, Csa06g026680, Csa06g026710, Csa06g027250, Csa06g027380, Csa06g028400, Csa06g028740, Csa06g029090, Csa06g029110, Csa06g029730, Csa06g030440, Csa06g031230,
Csa06g031290, Csa06g031480, Csa06g033220, Csa06g033290, Csa06g033300, Csa06g033960, Csa06g034380, Csa06g037520, Csa06g037530, Csa06g037670, Csa06g037680, Csa06g037860, Csa06g038310, Csa06g038530, Csa06g038600, Csa06g038800, Csa06g038810, Csa06g039250, Csa06g041270, Csa06g041280, Csa06g043230, Csa06g043580, Csa06g043590, Csa06g043960, Csa06g046850,
Csa06g047500, Csa06g047780, Csa06g049090, Csa06g049310, Csa06g049340, Csa06g049680, Csa06g050510, Csa06g050520, Csa06g050660, Csa06g051080, Csa06g051240, Csa06g051380, Csa06g051820, Csa06g051910, Csa06g051920, Csa06g052040, Csa06g052120, Csa06g052220, Csa06g052670, Csa06g052680, Csa06g053250, Csa06g053420, Csa06g053590, Csa06g053710, Csa07g001460,
Csa07g001750, Csa07g001800, Csa07g001810, Csa07g002480, Csa07g002670, Csa07g003420, Csa07g003970, Csa07g004730, Csa07g005090, Csa07g007860, Csa07g007970, Csa07g008780, Csa07g008870, Csa07g010220, Csa07g010560, Csa07g011460, Csa07g011490, Csa07g011510, Csa07g011740, Csa07g011820, Csa07g011970, Csa07g012480, Csa07g012530, Csa07g012550, Csa07g012640,
Csa07g013610, Csa07g015980, Csa07g016760, Csa07g016820, Csa07g017500, Csa07g028050, Csa07g030500, Csa07g032480, Csa07g033830, Csa07g034450, Csa07g035760, Csa07g035800, Csa07g036050, Csa07g037300, Csa07g038510, Csa07g038840, Csa07g038940, Csa07g038960, Csa07g039270, Csa07g039850, Csa07g040420, Csa07g043030, Csa07g043090, Csa07g043110, Csa07g046640,
Csa07g046700, Csa07g046790, Csa07g046800, Csa07g047810, Csa07g048450, Csa07g049800, Csa07g050210, Csa07g050220, Csa07g050230, Csa07g050680, Csa07g050720, Csa07g051260, Csa07g051830, Csa07g051840, Csa07g052120, Csa07g052290, Csa07g052320, Csa07g052490, Csa07g052500, Csa07g052540, Csa07g053100, Csa07g053350, Csa07g053380, Csa07g055010, Csa07g055350,
Csa07g056530, Csa07g057070, Csa07g057260, Csa07g058420, Csa07g059560, Csa07g060110, Csa07g060390, Csa07g060660, Csa07g061330, Csa07g061460, Csa07g061470, Csa07g062220, Csa07g062630, Csa07g062640, Csa07g062710, Csa07g064130, Csa07g064280, Csa08g001060, Csa08g001070, Csa08g001080, Csa08g001620, Csa08g002620, Csa08g002960, Csa08g003150, Csa08g005520,
Csa08g005810, Csa08g006570, Csa08g006680, Csa08g006880, Csa08g006900, Csa08g006970, Csa08g007250, Csa08g008280, Csa08g009760, Csa08g010810, Csa08g010990, Csa08g013750, Csa08g013760, Csa08g015140, Csa08g015330, Csa08g015460, Csa08g015500, Csa08g015510, Csa08g017260, Csa08g017590, Csa08g017850, Csa08g017860, Csa08g018190, Csa08g022850, Csa08g023090,
Csa08g024150, Csa08g024290, Csa08g027960, Csa08g028120, Csa08g028280, Csa08g028290, Csa08g037360, Csa08g040330, Csa08g042830, Csa08g042840, Csa08g043010, Csa08g043260, Csa08g043900, Csa08g044620, Csa08g047250, Csa08g048980, Csa08g049010, Csa08g049780, Csa08g049800, Csa08g050380, Csa08g050410, Csa08g050540, Csa08g050560, Csa08g053100, Csa08g053550,
Csa08g053660, Csa08g053670, Csa08g053860, Csa08g054140, Csa08g054540, Csa08g055090, Csa08g055100, Csa08g056040, Csa08g056270, Csa08g057260, Csa08g057810, Csa08g057910, Csa08g058600, Csa08g058800, Csa08g058810, Csa08g059090, Csa08g059100, Csa08g059290, Csa08g060060, Csa08g060080, Csa08g060360, Csa08g060460, Csa08g061780, Csa08g061790, Csa08g061800,
Csa08g063290, Csa08g063520, Csa09g003010, Csa09g003020, Csa09g004620, Csa09g005260, Csa09g005270, Csa09g007170, Csa09g008790, Csa09g009020, Csa09g009130, Csa09g009790, Csa09g009800, Csa09g009870, Csa09g011280, Csa09g013070, Csa09g022880, Csa09g037100, Csa09g042620, Csa09g048530, Csa09g048670, Csa09g048740, Csa09g050040, Csa09g050050, Csa09g050060,
Csa09g050300, Csa09g050380, Csa09g050500, Csa09g051150, Csa09g051470, Csa09g052300, Csa09g052690, Csa09g052910, Csa09g052970, Csa09g052990, Csa09g053600, Csa09g059170, Csa09g059320, Csa09g061080, Csa09g061980, Csa09g062320, Csa09g066130, Csa09g067510, Csa09g067990, Csa09g068780, Csa09g068920, Csa09g069130, Csa09g069760, Csa09g070710, Csa09g071130,
Csa09g071200, Csa09g071710, Csa09g072670, Csa09g072900, Csa09g075240, Csa09g075350, Csa09g076060, Csa09g077150, Csa09g078020, Csa09g078470, Csa09g078520, Csa09g078860, Csa09g078940, Csa09g079030, Csa09g079540, Csa09g080320, Csa09g080330, Csa09g080830, Csa09g083900, Csa09g084000, Csa09g084110, Csa09g084340, Csa09g084350, Csa09g084830, Csa09g085070,
Csa09g086090, Csa09g086560, Csa09g086570, Csa09g086730, Csa09g087340, Csa09g087350, Csa09g087600, Csa09g087670, Csa09g088980, Csa09g090140, Csa09g090150, Csa09g090400, Csa09g091740, Csa09g092040, Csa09g092260, Csa09g092730, Csa09g094980, Csa09g095230, Csa09g095240, Csa09g095260, Csa09g095320, Csa09g096020, Csa09g097010, Csa10g001730, Csa10g002790,
Csa10g002970, Csa10g003490, Csa10g003510, Csa10g004410, Csa10g004480, Csa10g004510, Csa10g006140, Csa10g007240, Csa10g007440, Csa10g008150, Csa10g008230, Csa10g008580, Csa10g008630, Csa10g008790, Csa10g008880, Csa10g009430, Csa10g009660, Csa10g009720, Csa10g009730, Csa10g009940, Csa10g011510, Csa10g011680, Csa10g012120, Csa10g012370, Csa10g012930,
Csa10g012940, Csa10g013010, Csa10g014750, Csa10g016370, Csa10g016400, Csa10g016620, Csa10g016680, Csa10g017210, Csa10g017230, Csa10g017360, Csa10g017370, Csa10g017810, Csa10g017820, Csa10g018710, Csa10g018790, Csa10g019770, Csa10g020010, Csa10g021860, Csa10g021870, Csa10g022610, Csa10g024660, Csa10g024900, Csa10g025180, Csa10g026710, Csa10g026720,
Csa10g027190, Csa10g028440, Csa10g028520, Csa10g029170, Csa10g029530, Csa10g030040, Csa10g030140, Csa10g030810, Csa10g031500, Csa10g031540, Csa10g031550, Csa10g033050, Csa10g033060, Csa10g036220, Csa10g038580, Csa10g038620, Csa10g039900, Csa10g040370, Csa10g040660, Csa10g042410, Csa10g042660, Csa10g042720, Csa10g044680, Csa10g044980, Csa10g045450,
Csa10g046660, Csa10g048990, Csa10g049000, Csa10g049180, Csa10g049700, Csa11g002760, Csa11g003940, Csa11g004290, Csa11g004980, Csa11g005030, Csa11g005060, Csa11g006940, Csa11g008780, Csa11g008910, Csa11g009440, Csa11g009660, Csa11g009770, Csa11g009780, Csa11g010740, Csa11g011590, Csa11g012200, Csa11g012210, Csa11g012590, Csa11g013280, Csa11g013690,
Csa11g014120, Csa11g015940, Csa11g015950, Csa11g016640, Csa11g017430, Csa11g017880, Csa11g018090, Csa11g018390, Csa11g018790, Csa11g018970, Csa11g019200, Csa11g019800, Csa11g020510, Csa11g020870, Csa11g023700, Csa11g024250, Csa11g025950, Csa11g027820, Csa11g030590, Csa11g030680, Csa11g030690, Csa11g031050, Csa11g032620, Csa11g032780, Csa11g033410,
Csa11g033420, Csa11g033870, Csa11g034310, Csa11g034850, Csa11g034950, Csa11g035150, Csa11g037000, Csa11g041240, Csa11g041250, Csa11g041260, Csa11g043050, Csa11g050790, Csa11g051180, Csa11g051190, Csa11g053730, Csa11g053850, Csa11g055590, Csa11g058810, Csa11g059180, Csa11g059350, Csa11g064010, Csa11g064880, Csa11g065340, Csa11g067980, Csa11g070230,
Csa11g070320, Csa11g070530, Csa11g071030, Csa11g071430, Csa11g071860, Csa11g073820, Csa11g074710, Csa11g076990, Csa11g080010, Csa11g081460, Csa11g082610, Csa11g082620, Csa11g083330, Csa11g084520, Csa11g084540, Csa11g084630, Csa11g084820, Csa11g084900, Csa11g085280, Csa11g087300, Csa11g088320, Csa11g088380, Csa11g088570, Csa11g088830, Csa11g088990,
Csa11g089450, Csa11g090740, Csa11g091160, Csa11g091900, Csa11g091910, Csa11g092670, Csa11g093570, Csa11g093580, Csa11g093850, Csa11g094300, Csa11g097200, Csa11g099170, Csa11g099920, Csa11g100410, Csa11g100420, Csa11g101250, Csa11g101770, Csa11g102160, Csa11g102310, Csa11g102370, Csa11g102560, Csa11g102700, Csa11g102800, Csa11g103320, Csa11g103410,
Csa11g103680, Csa11g103700, Csa11g103740, Csa11g104030, Csa11g104050, Csa11g104630, Csa11g104840, Csa11g105030, Csa12g001160, Csa12g003100, Csa12g003120, Csa12g003760, Csa12g003770, Csa12g003940, Csa12g004660, Csa12g007480, Csa12g008690, Csa12g009580, Csa12g009610, Csa12g010150, Csa12g010280, Csa12g011360, Csa12g011470, Csa12g012990, Csa12g013280,
Csa12g013510, Csa12g015950, Csa12g016120, Csa12g016290, Csa12g017060, Csa12g017120, Csa12g017410, Csa12g017910, Csa12g018030, Csa12g022320, Csa12g022400, Csa12g022640, Csa12g025000, Csa12g025460, Csa12g025700, Csa12g026050, Csa12g026090, Csa12g026450, Csa12g026610, Csa12g026620, Csa12g028060, Csa12g029400, Csa12g030140, Csa12g033930, Csa12g034280,
Csa12g036140, Csa12g036770, Csa12g036780, Csa12g038630, Csa12g040570, Csa12g040620, Csa12g042340, Csa12g042460, Csa12g043040, Csa12g043050, Csa12g046780, Csa12g046790, Csa12g049690, Csa12g049770, Csa12g052020, Csa12g053650, Csa12g053770, Csa12g053780, Csa12g055390, Csa12g055530, Csa12g057050, Csa12g057630, Csa12g061600, Csa12g061720, Csa12g063270,
Csa12g068240, Csa12g069690, Csa12g069750, Csa12g069770, Csa12g074490, Csa12g074770, Csa12g075160, Csa12g076310, Csa12g078250, Csa12g079320, Csa12g079360, Csa12g079570, Csa12g081190, Csa12g081550, Csa12g083780, Csa13g001810, Csa13g002090, Csa13g002140, Csa13g002670, Csa13g002690, Csa13g002700, Csa13g002710, Csa13g002720, Csa13g002730, Csa13g002740,
Csa13g002750, Csa13g003090, Csa13g003340, Csa13g003700, Csa13g006400, Csa13g006420, Csa13g006980, Csa13g007210, Csa13g007270, Csa13g007360, Csa13g007660, Csa13g007680, Csa13g007690, Csa13g007890, Csa13g007950, Csa13g008110, Csa13g009240, Csa13g009400, Csa13g010110, Csa13g010150, Csa13g010180, Csa13g010640, Csa13g010650, Csa13g011200, Csa13g011210,
Csa13g011270, Csa13g011810, Csa13g011860, Csa13g011880, Csa13g012150, Csa13g013420, Csa13g013970, Csa13g013980, Csa13g015670, Csa13g016220, Csa13g016230, Csa13g016250, Csa13g016560, Csa13g017260, Csa13g019030, Csa13g019260, Csa13g020330, Csa13g020340, Csa13g020540, Csa13g020610, Csa13g021060, Csa13g021190, Csa13g021380, Csa13g021420, Csa13g021930,
Csa13g022000, Csa13g022900, Csa13g022910, Csa13g023110, Csa13g024890, Csa13g024990, Csa13g025150, Csa13g025740, Csa13g025750, Csa13g025790, Csa13g025800, Csa13g027820, Csa13g028120, Csa13g028130, Csa13g028260, Csa13g028410, Csa13g028690, Csa13g030380, Csa13g031340, Csa13g034200, Csa13g034480, Csa13g036130, Csa13g036140, Csa13g036320, Csa13g037860,
Csa13g039130, Csa13g041540, Csa13g047060, Csa13g047490, Csa13g047850, Csa13g048030, Csa13g048410, Csa13g048480, Csa13g050480, Csa13g052820, Csa13g053910, Csa13g053940, Csa13g054030, Csa13g055900, Csa13g056540, Csa13g057060, Csa13g057400, Csa13g057410, Csa14g001160, Csa14g001950, Csa14g002780, Csa14g002900, Csa14g003070, Csa14g004540, Csa14g004680,
Csa14g004690, Csa14g004830, Csa14g005150, Csa14g006160, Csa14g006880, Csa14g007450, Csa14g007530, Csa14g007610, Csa14g007620, Csa14g010850, Csa14g010860, Csa14g011630, Csa14g014000, Csa14g014510, Csa14g015680, Csa14g015850, Csa14g017950, Csa14g017970, Csa14g018120, Csa14g018790, Csa14g018910, Csa14g020130, Csa14g020400, Csa14g020510, Csa14g020550,
Csa14g020730, Csa14g020820, Csa14g020830, Csa14g021380, Csa14g022010, Csa14g022220, Csa14g023730, Csa14g024570, Csa14g024810, Csa14g025320, Csa14g025330, Csa14g025410, Csa14g025450, Csa14g025690, Csa14g026160, Csa14g027440, Csa14g030850, Csa14g030860, Csa14g031960, Csa14g032470, Csa14g032720, Csa14g034330, Csa14g034520, Csa14g034530, Csa14g035150,
Csa14g035770, Csa14g036250, Csa14g036570, Csa14g036780, Csa14g036790, Csa14g036880, Csa14g038160, Csa14g038170, Csa14g038210, Csa14g038390, Csa14g041860, Csa14g042440, Csa14g042540, Csa14g042840, Csa14g042850, Csa14g043180, Csa14g044250, Csa14g049030, Csa14g049260, Csa14g049460, Csa14g053200, Csa14g053210, Csa14g054810, Csa14g055110, Csa14g055120,
Csa14g055450, Csa14g055800, Csa14g059100, Csa14g060230, Csa14g064390, Csa14g064780, Csa14g069100, Csa14g069150, Csa14g069220, Csa15g002200, Csa15g002250, Csa15g002430, Csa15g002710, Csa15g002820, Csa15g003720, Csa15g003750, Csa15g005600, Csa15g006010, Csa15g006020, Csa15g006220, Csa15g008140, Csa15g008640, Csa15g008750, Csa15g008760, Csa15g009050,
Csa15g010100, Csa15g010720, Csa15g010770, Csa15g010840, Csa15g010970, Csa15g010980, Csa15g011060, Csa15g011080, Csa15g011290, Csa15g011300, Csa15g012540, Csa15g012620, Csa15g013970, Csa15g014190, Csa15g014200, Csa15g014450, Csa15g014810, Csa15g015190, Csa15g015200, Csa15g016620, Csa15g016630, Csa15g017500, Csa15g018400, Csa15g018970, Csa15g018980,
Csa15g019500, Csa15g020340, Csa15g020990, Csa15g021290, Csa15g023890, Csa15g023990, Csa15g024290, Csa15g024870, Csa15g024880, Csa15g026450, Csa15g027730, Csa15g027740, Csa15g031660, Csa15g032010, Csa15g032030, Csa15g034730, Csa15g035960, Csa15g044530, Csa15g050030, Csa15g050060, Csa15g051590, Csa15g052690, Csa15g053010, Csa15g055360, Csa15g055690,
Csa15g056810, Csa15g056900, Csa15g060810, Csa15g063200, Csa15g063210, Csa15g064290, Csa15g071780, Csa15g071930, Csa15g074340, Csa15g075560, Csa15g077940, Csa15g077950, Csa15g077960, Csa15g077970, Csa15g077990, Csa15g078000, Csa15g078010, Csa15g078020, Csa15g078070, Csa15g078160, Csa15g079870, Csa16g001040, Csa16g001560, Csa16g001590, Csa16g001760,
Csa16g001820, Csa16g001830, Csa16g002470, Csa16g002940, Csa16g003410, Csa16g003570, Csa16g003710, Csa16g003990, Csa16g004410, Csa16g007270, Csa16g007280, Csa16g007720, Csa16g008590, Csa16g008750, Csa16g009120, Csa16g009290, Csa16g009640, Csa16g012470, Csa16g015220, Csa16g015870, Csa16g016560, Csa16g016700, Csa16g016720, Csa16g018130, Csa16g018930,
Csa16g020330, Csa16g020350, Csa16g020390, Csa16g023510, Csa16g026930, Csa16g029100, Csa16g030410, Csa16g030440, Csa16g030720, Csa16g030730, Csa16g032030, Csa16g034240, Csa16g034550, Csa16g035420, Csa16g035980, Csa16g036160, Csa16g037710, Csa16g037770, Csa16g037820, Csa16g037960, Csa16g037970, Csa16g038210, Csa16g039220, Csa16g039230, Csa16g039530,
Csa16g041360, Csa16g041550, Csa16g041730, Csa16g041740, Csa16g043070, Csa16g043080, Csa16g043490, Csa16g043500, Csa16g043840, Csa16g043980, Csa16g044150, Csa16g044160, Csa16g044770, Csa16g044780, Csa16g045350, Csa16g046830, Csa16g046910, Csa16g047350, Csa16g047690, Csa16g049320, Csa16g050090, Csa16g050120, Csa16g050450, Csa16g050680, Csa16g050720,
Csa16g050730, Csa16g050750, Csa16g050790, Csa16g051000, Csa16g051030, Csa16g051670, Csa16g052010, Csa16g052120, Csa16g052130, Csa16g055130, Csa16g056010, Csa16g056550, Csa16g057070, Csa17g001680, Csa17g002240, Csa17g002440, Csa17g003620, Csa17g003690, Csa17g003760, Csa17g003920, Csa17g005230, Csa17g005330, Csa17g005570, Csa17g006820, Csa17g008170,
Csa17g008180, Csa17g010240, Csa17g011260, Csa17g011540, Csa17g012650, Csa17g013360, Csa17g014730, Csa17g016790, Csa17g016950, Csa17g019050, Csa17g019780, Csa17g020090, Csa17g020370, Csa17g020600, Csa17g021260, Csa17g021430, Csa17g021590, Csa17g021760, Csa17g022300, Csa17g022310, Csa17g022320, Csa17g022670, Csa17g024480, Csa17g025760, Csa17g025920,
Csa17g025930, Csa17g026010, Csa17g026850, Csa17g026860, Csa17g028530, Csa17g028540, Csa17g029390, Csa17g030610, Csa17g030670, Csa17g034140, Csa17g034610, Csa17g034650, Csa17g034850, Csa17g035580, Csa17g035590, Csa17g040790, Csa17g042140, Csa17g042180, Csa17g043100, Csa17g043200, Csa17g043600, Csa17g043650, Csa17g045880, Csa17g045960, Csa17g049980,
Csa17g050150, Csa17g051580, Csa17g051740, Csa17g053050, Csa17g053060, Csa17g055770, Csa17g055780, Csa17g067000, Csa17g069250, Csa17g069390, Csa17g071080, Csa17g071540, Csa17g071620, Csa17g072940, Csa17g078690, Csa17g078700, Csa17g080350, Csa17g080580, Csa17g080590, Csa17g084460, Csa17g088230, Csa17g088380, Csa17g092310, Csa17g092610, Csa17g094050,
Csa17g094090, Csa17g094490, Csa17g094500, Csa17g095820, Csa17g095830, Csa17g097060, Csa17g097110, Csa17g098680, Csa18g002120, Csa18g002130, Csa18g003380, Csa18g003900, Csa18g005110, Csa18g005510, Csa18g009240, Csa18g009420, Csa18g010580, Csa18g010780, Csa18g012540, Csa18g012660, Csa18g014300, Csa18g016050, Csa18g017470, Csa18g018810, Csa18g020130,
Csa18g020350, Csa18g020820, Csa18g021920, Csa18g021930, Csa18g021940, Csa18g022560, Csa18g022860, Csa18g023440, Csa18g023450, Csa18g023500, Csa18g023700, Csa18g024480, Csa18g025090, Csa18g025100, Csa18g026040, Csa18g026530, Csa18g027120, Csa18g028580, Csa18g028820, Csa18g029580, Csa18g030160, Csa18g030420, Csa18g030640, Csa18g031170, Csa18g031310,
Csa18g031390, Csa18g031400, Csa18g031570, Csa18g031630, Csa18g031690, Csa18g033230, Csa18g034000, Csa18g034070, Csa18g034090, Csa18g034310, Csa18g034340, Csa18g034490, Csa18g034730, Csa18g036970, Csa18g037000, Csa18g037010, Csa18g037830, Csa18g037960, Csa18g038250, Csa18g038290, Csa18g038820, Csa18g038920, Csa18g039090, Csa18g039170, Csa18g039380,
Csa18g039910, Csa18g040240, Csa18g040300, Csa18g040630, Csa18g040650, Csa18g041970, Csa18g042000, Csa18g042400, Csa19g001030, Csa19g001040, Csa19g001320, Csa19g002560, Csa19g004650, Csa19g005240, Csa19g005250, Csa19g005350, Csa19g005850, Csa19g006450, Csa19g007290, Csa19g008540, Csa19g010620, Csa19g010670, Csa19g010750, Csa19g010760, Csa19g011020,
Csa19g011210, Csa19g011330, Csa19g011870, Csa19g012200, Csa19g012830, Csa19g013030, Csa19g013110, Csa19g013230, Csa19g013300, Csa19g013310, Csa19g013560, Csa19g014110, Csa19g014120, Csa19g014340, Csa19g014350, Csa19g014610, Csa19g015170, Csa19g015560, Csa19g015570, Csa19g015980, Csa19g016040, Csa19g016270, Csa19g016620, Csa19g016630, Csa19g016640,
Csa19g016710, Csa19g016880, Csa19g016890, Csa19g017010, Csa19g017020, Csa19g017030, Csa19g017220, Csa19g018770, Csa19g020420, Csa19g020700, Csa19g021660, Csa19g021700, Csa19g023020, Csa19g023890, Csa19g024480, Csa19g024490, Csa19g024600, Csa19g024810, Csa19g024890, Csa19g026230, Csa19g027500, Csa19g028290, Csa19g028600, Csa19g028610, Csa19g028800,
Csa19g028960, Csa19g029020, Csa19g029030, Csa19g029320, Csa19g031360, Csa19g031610, Csa19g033540, Csa19g035470, Csa19g036330, Csa19g036400, Csa19g036420, Csa19g036510, Csa19g036530, Csa19g037860, Csa19g039100, Csa19g039880, Csa19g040560, Csa19g040950, Csa19g043650, Csa19g048120, Csa19g048330, Csa19g048800, Csa19g049260, Csa19g050450, Csa19g052230,
Csa19g054290, Csa19g057980, Csa19g058000, Csa19g058080, Csa20g002070, Csa20g002290, Csa20g002860, Csa20g002880, Csa20g003310, Csa20g003490, Csa20g003500, Csa20g003750, Csa20g003790, Csa20g005350, Csa20g005600, Csa20g005620, Csa20g006640, Csa20g006650, Csa20g006750, Csa20g006920, Csa20g008030, Csa20g008140, Csa20g008190, Csa20g008250, Csa20g008330,
Csa20g008380, Csa20g008390, Csa20g008590, Csa20g009760, Csa20g010360, Csa20g010370, Csa20g011500, Csa20g012590, Csa20g012930, Csa20g015320, Csa20g015390, Csa20g015690, Csa20g015980, Csa20g016730, Csa20g018440, Csa20g019000, Csa20g020890, Csa20g020980, Csa20g021340, Csa20g021530, Csa20g021940, Csa20g023520, Csa20g024340, Csa20g025720, Csa20g025730,
Csa20g025880, Csa20g025890, Csa20g026680, Csa20g026870, Csa20g028500, Csa20g028630, Csa20g030630, Csa20g032070, Csa20g032820, Csa20g033090, Csa20g034710, Csa20g035860, Csa20g037780, Csa20g038000, Csa20g038180, Csa20g038540, Csa20g038610, Csa20g038990, Csa20g041130, Csa20g048490, Csa20g048800, Csa20g051570, Csa20g051600, Csa20g052830, Csa20g055460,
Csa20g055510, Csa20g055630, Csa20g057100, Csa20g057450, Csa20g058650, Csa20g060900, Csa20g067100, Csa20g068960, Csa20g071400, Csa20g071410, Csa20g076140, Csa20g076150, Csa20g077540, Csa20g082170, Csa20g082180, EC1.4, LSMT-L, SCPL43, SDRB, SOX, SWI1

Regulon: Csa11g064540 targets
